XMP biosynthesis via de novo pathway in Helicobacter typhlonius

Class: Purine metabolism. Proteins placed by automatic annotation (unreviewed entries).

Sub-pathway: XMP from IMP
Step 1 of 1: IMP dehydrogenase (EC 1.1.1.205). Genes: guaB (LS75_003275, A0A099UC66)
  IMP + NAD(+) + H2O = XMP + NADH + H(+) [RHEA:11708]
